A KEGG organism pathway
Organism: Paenibacillus sophorae (Prokaryotes > Bacteria > Bacilli > Paenibacillus)
The steps and any description are KEGG's general ones. This genome's genes are matched to them by orthology.

Reaction sequence 1:
1) Pyruvate + Thiamin diphosphate => 2-(alpha-Hydroxyethyl)thiamine diphosphate. Pyruvate + Thiamin diphosphate <=> 2-(alpha-Hydroxyethyl)thiamine diphosphate + CO2 (R00014, EC 1.2.4.1). Catalysed by pyruvate dehydrogenase E1 component subunit alpha: pdhA (KP014_19010); pyruvate dehydrogenase E1 component subunit beta: KP014_19005.
2) 2-(alpha-Hydroxyethyl)thiamine diphosphate + Enzyme N6-(lipoyl)lysine <=> [Dihydrolipoyllysine-residue acetyltransferase] S-acetyldihydrolipoyllysine + Thiamin diphosphate (R03270, EC 1.2.4.1). Catalysed by pyruvate dehydrogenase E1 component subunit alpha: pdhA; pyruvate dehydrogenase E1 component subunit beta: KP014_19005.
3) [Dihydrolipoyllysine-residue acetyltransferase] S-acetyldihydrolipoyllysine => Acetyl-CoA + Enzyme N6-(dihydrolipoyl)lysine. Acetyl-CoA + Enzyme N6-(dihydrolipoyl)lysine <=> CoA + [Dihydrolipoyllysine-residue acetyltransferase] S-acetyldihydrolipoyllysine (R02569, EC 2.3.1.12). Catalysed by pyruvate dehydrogenase E2 component (dihydrolipoyllysine-residue acetyltransferase): KP014_26430, KP014_19000.
  Alternative to steps 1-3: Pyruvate => Acetyl-CoA. Pyruvate + CoA + NAD+ <=> Acetyl-CoA + CO2 + NADH + H+ (R00209, EC 1.2.1.104). Catalysed by pyruvate dehydrogenase E1 component subunit alpha: pdhA; pyruvate dehydrogenase E1 component subunit beta: KP014_19005; dihydrolipoyl dehydrogenase: lpdA (KP014_22835), lpdA (KP014_26425), lpdA (KP014_18995); pyruvate dehydrogenase E2 component (dihydrolipoyllysine-residue acetyltransferase): KP014_26430, KP014_19000. Alternatively: 2 Reduced ferredoxin + Acetyl-CoA + CO2 + 2 H+ <=> 2 Oxidized ferredoxin + Pyruvate + CoA (R01196, EC 1.2.7.1). Catalysed by pyruvate ferredoxin oxidoreductase alpha subunit: KP014_19380; pyruvate ferredoxin oxidoreductase gamma subunit: KP014_19385.
4) Enzyme N6-(dihydrolipoyl)lysine <=> Enzyme N6-(lipoyl)lysine. Enzyme N6-(dihydrolipoyl)lysine + NAD+ <=> Enzyme N6-(lipoyl)lysine + NADH + H+ (R07618, EC 1.8.1.4). Catalysed by dihydrolipoyl dehydrogenase: lpdA.

Reaction sequence 2:
1) Octanoyl-[acp] => [Lipoyl-carrier protein E2]-N6-octanoyl-L-lysine. Octanoyl-[acp] + Lipoyl-carrier protein E2 <=> [Lipoyl-carrier protein E2]-N6-octanoyl-L-lysine + Acyl-carrier protein (R12427, EC 2.3.1.181). Catalysed by lipoyl(octanoyl) transferase: lipB (KP014_22815).
2) [Lipoyl-carrier protein E2]-N6-octanoyl-L-lysine => Enzyme N6-(dihydrolipoyl)lysine. [Lipoyl-carrier protein E2]-N6-octanoyl-L-lysine + [Fe-S] cluster scaffold protein carrying a [4Fe-4S]2+ cluster + 2 S-Adenosyl-L-methionine + 2 Reduced [2Fe-2S] ferredoxin + 8 H+ <=> Enzyme N6-(dihydrolipoyl)lysine + [Fe-S] cluster scaffold protein + 2 Hydrogen sulfide + 4 Fe2+ + 2 L-Methionine + 2 5'-Deoxyadenosine + 2 Oxidized [2Fe-2S] ferredoxin (R12423, EC 2.8.1.8). Catalysed by lipoyl synthase: lipA (KP014_26410).
3) From the substrate of step 1: Octanoyl-[acp] => [Glycine cleavage system H]-N6-octanoyl-L-lysine. Octanoyl-[acp] + Glycine cleavage system H <=> [Glycine cleavage system H]-N6-octanoyl-L-lysine + Acyl-carrier protein (R12428, EC 2.3.1.181). Catalysed by lipoyl(octanoyl) transferase: lipB.
4) [Glycine cleavage system H]-N6-octanoyl-L-lysine => Dihydrolipoylprotein. [Glycine cleavage system H]-N6-octanoyl-L-lysine + [Fe-S] cluster scaffold protein carrying a [4Fe-4S]2+ cluster + 2 S-Adenosyl-L-methionine + 2 Reduced [2Fe-2S] ferredoxin + 8 H+ <=> Dihydrolipoylprotein + [Fe-S] cluster scaffold protein + 2 Hydrogen sulfide + 4 Fe2+ + 2 L-Methionine + 2 5'-Deoxyadenosine + 2 Oxidized [2Fe-2S] ferredoxin (R12424, EC 2.8.1.8). Catalysed by lipoyl synthase: lipA.

Reaction sequence 3:
1) Glycine + Lipoylprotein <=> [Protein]-S8-aminomethyldihydrolipoyllysine + CO2 (R03425, EC 1.4.4.2). Catalysed by glycine cleavage system P protein (glycine dehydrogenase) subunit 1: gcvPA (KP014_00650); glycine cleavage system P protein (glycine dehydrogenase) subunit 2: gcvPB (KP014_00655).
2) [Protein]-S8-aminomethyldihydrolipoyllysine + Tetrahydrofolate <=> Dihydrolipoylprotein + 5,10-Methylenetetrahydrofolate + Ammonia (R04125, EC 2.1.2.10). Catalysed by glycine cleavage system T protein (aminomethyltransferase): gcvT (KP014_00645).
3) Dihydrolipoylprotein <=> Lipoylprotein. Dihydrolipoylprotein + NAD+ <=> Lipoylprotein + NADH + H+ (R03815, EC 1.8.1.4). Catalysed by dihydrolipoyl dehydrogenase: lpdA.
4) From the substrate of step 2: Glycine + Tetrahydrofolate => Ammonia + 5,10-Methylenetetrahydrofolate. Glycine + Tetrahydrofolate + NAD+ <=> 5,10-Methylenetetrahydrofolate + Ammonia + CO2 + NADH + H+ (R01221, EC 1.4.1.27). Catalysed by glycine cleavage system P protein (glycine dehydrogenase) subunit 1: gcvPA; glycine cleavage system P protein (glycine dehydrogenase) subunit 2: gcvPB; dihydrolipoyl dehydrogenase: lpdA; glycine cleavage system T protein (aminomethyltransferase): gcvT; glycine cleavage system H protein: gcvH (KP014_00640).

Further reactions:
  Dihydrolipoylprotein => Enzyme N6-(dihydrolipoyl)lysine. Dihydrolipoylprotein + Lipoyl-carrier protein E2 <=> Glycine cleavage system H + Enzyme N6-(dihydrolipoyl)lysine (R12432, EC 2.3.1.204). Catalysed by lipoyl-[GcvH]:protein N-lipoyltransferase: KP014_05950.
  Links Enzyme N6-(dihydrolipoyl)lysine + 2-Methylpropanoyl-CoA and [Dihydrolipoyllysine-residue (2-methylpropanoyl)transferase] S-(2-methylpropanoyl)dihydrolipoyllysine. 2-Methylpropanoyl-CoA + Enzyme N6-(dihydrolipoyl)lysine <=> CoA + [Dihydrolipoyllysine-residue (2-methylpropanoyl)transferase] S-(2-methylpropanoyl)dihydrolipoyllysine (R02662, EC 2.3.1.168). Catalysed by 2-oxoisovalerate dehydrogenase E2 component (dihydrolipoyl transacylase): KP014_22820.
  Links Enzyme N6-(dihydrolipoyl)lysine + (S)-2-Methylbutanoyl-CoA and [Dihydrolipoyllysine-residue (2-methylpropanoyl)transferase] S-(2-methylbutanoyl)dihydrolipoyllysine. (S)-2-Methylbutanoyl-CoA + Enzyme N6-(dihydrolipoyl)lysine <=> CoA + [Dihydrolipoyllysine-residue (2-methylpropanoyl)transferase] S-(2-methylbutanoyl)dihydrolipoyllysine (R03174, EC 2.3.1.168). Catalysed by 2-oxoisovalerate dehydrogenase E2 component (dihydrolipoyl transacylase): KP014_22820.
  Links Enzyme N6-(dihydrolipoyl)lysine + 3-Methylbutanoyl-CoA and [Dihydrolipoyllysine-residue (2-methylpropanoyl)transferase] S-(3-methylbutanoyl)dihydrolipoyllysine. 3-Methylbutanoyl-CoA + Enzyme N6-(dihydrolipoyl)lysine <=> CoA + [Dihydrolipoyllysine-residue (2-methylpropanoyl)transferase] S-(3-methylbutanoyl)dihydrolipoyllysine (R04097, EC 2.3.1.168). Catalysed by 2-oxoisovalerate dehydrogenase E2 component (dihydrolipoyl transacylase): KP014_22820.
  2-Oxoglutarate + Thiamin diphosphate => 3-Carboxy-1-hydroxypropyl-ThPP. 2-Oxoglutarate + Thiamin diphosphate <=> 3-Carboxy-1-hydroxypropyl-ThPP + CO2 (R00621, EC 1.2.4.2). Catalysed by 2-oxoglutarate dehydrogenase E1 component: KP014_04980.
  3-Carboxy-1-hydroxypropyl-ThPP + Enzyme N6-(lipoyl)lysine <=> [Dihydrolipoyllysine-residue succinyltransferase] S-succinyldihydrolipoyllysine + Thiamin diphosphate (R03316, EC 1.2.4.2). Catalysed by 2-oxoglutarate dehydrogenase E1 component: KP014_04980.
  Links Thiamin diphosphate + 3-Methyl-2-oxobutanoic acid and 2-Methyl-1-hydroxypropyl-ThPP. 3-Methyl-2-oxobutanoic acid + Thiamin diphosphate <=> 2-Methyl-1-hydroxypropyl-ThPP + CO2 (R07599, EC 1.2.4.4). Catalysed by 2-oxoisovalerate dehydrogenase E1 component subunit alpha: KP014_22830; 2-oxoisovalerate dehydrogenase E1 component subunit beta: KP014_22825.
  Links 2-Methyl-1-hydroxypropyl-ThPP + Enzyme N6-(lipoyl)lysine and Thiamin diphosphate + [Dihydrolipoyllysine-residue (2-methylpropanoyl)transferase] S-(2-methylpropanoyl)dihydrolipoyllysine. 2-Methyl-1-hydroxypropyl-ThPP + Enzyme N6-(lipoyl)lysine <=> [Dihydrolipoyllysine-residue (2-methylpropanoyl)transferase] S-(2-methylpropanoyl)dihydrolipoyllysine + Thiamin diphosphate (R07600, EC 1.2.4.4). Catalysed by 2-oxoisovalerate dehydrogenase E1 component subunit alpha: KP014_22830; 2-oxoisovalerate dehydrogenase E1 component subunit beta: KP014_22825.
  Links Thiamin diphosphate + 4-Methyl-2-oxopentanoate and 3-Methyl-1-hydroxybutyl-ThPP. 4-Methyl-2-oxopentanoate + Thiamin diphosphate <=> 3-Methyl-1-hydroxybutyl-ThPP + CO2 (R07601, EC 1.2.4.4). Catalysed by 2-oxoisovalerate dehydrogenase E1 component subunit alpha: KP014_22830; 2-oxoisovalerate dehydrogenase E1 component subunit beta: KP014_22825.
  Links 3-Methyl-1-hydroxybutyl-ThPP + Enzyme N6-(lipoyl)lysine and Thiamin diphosphate + [Dihydrolipoyllysine-residue (2-methylpropanoyl)transferase] S-(3-methylbutanoyl)dihydrolipoyllysine. 3-Methyl-1-hydroxybutyl-ThPP + Enzyme N6-(lipoyl)lysine <=> [Dihydrolipoyllysine-residue (2-methylpropanoyl)transferase] S-(3-methylbutanoyl)dihydrolipoyllysine + Thiamin diphosphate (R07602, EC 1.2.4.4). Catalysed by 2-oxoisovalerate dehydrogenase E1 component subunit alpha: KP014_22830; 2-oxoisovalerate dehydrogenase E1 component subunit beta: KP014_22825.
  Links Thiamin diphosphate + (S)-3-Methyl-2-oxopentanoic acid and 2-Methyl-1-hydroxybutyl-ThPP. (S)-3-Methyl-2-oxopentanoic acid + Thiamin diphosphate <=> 2-Methyl-1-hydroxybutyl-ThPP + CO2 (R07603, EC 1.2.4.4). Catalysed by 2-oxoisovalerate dehydrogenase E1 component subunit alpha: KP014_22830; 2-oxoisovalerate dehydrogenase E1 component subunit beta: KP014_22825.
  Links 2-Methyl-1-hydroxybutyl-ThPP + Enzyme N6-(lipoyl)lysine and Thiamin diphosphate + [Dihydrolipoyllysine-residue (2-methylpropanoyl)transferase] S-(2-methylbutanoyl)dihydrolipoyllysine. 2-Methyl-1-hydroxybutyl-ThPP + Enzyme N6-(lipoyl)lysine <=> [Dihydrolipoyllysine-residue (2-methylpropanoyl)transferase] S-(2-methylbutanoyl)dihydrolipoyllysine + Thiamin diphosphate (R07604, EC 1.2.4.4). Catalysed by 2-oxoisovalerate dehydrogenase E1 component subunit alpha: KP014_22830; 2-oxoisovalerate dehydrogenase E1 component subunit beta: KP014_22825.
  [Dihydrolipoyllysine-residue succinyltransferase] S-glutaryldihydrolipoyllysine => Enzyme N6-(dihydrolipoyl)lysine + Glutaryl-CoA. Glutaryl-CoA + Enzyme N6-(dihydrolipoyl)lysine <=> CoA + [Dihydrolipoyllysine-residue succinyltransferase] S-glutaryldihydrolipoyllysine (R02571, EC 2.3.1.61). Catalysed by 2-oxoglutarate dehydrogenase E2 component (dihydrolipoamide succinyltransferase): odhB (KP014_04975).
  [Dihydrolipoyllysine-residue succinyltransferase] S-succinyldihydrolipoyllysine => Succinyl-CoA + Enzyme N6-(dihydrolipoyl)lysine. Succinyl-CoA + Enzyme N6-(dihydrolipoyl)lysine <=> CoA + [Dihydrolipoyllysine-residue succinyltransferase] S-succinyldihydrolipoyllysine (R02570, EC 2.3.1.61). Catalysed by 2-oxoglutarate dehydrogenase E2 component (dihydrolipoamide succinyltransferase): odhB.
  (R)-Lipoate => Lipoyl-AMP. ATP + (R)-Lipoate <=> Diphosphate + Lipoyl-AMP (R07770, EC 6.3.1.20). Catalysed by lipoate---protein ligase: KP014_10125.
  Octanoic acid => [Lipoyl-carrier protein E2]-N6-octanoyl-L-lysine. ATP + Octanoic acid + Lipoyl-carrier protein E2 <=> [Lipoyl-carrier protein E2]-N6-octanoyl-L-lysine + AMP + Diphosphate (R12429, EC 6.3.1.20). Catalysed by lipoate---protein ligase: KP014_10125.
  (R)-Lipoate => Lipoylprotein. ATP + (R)-Lipoate + Glycine cleavage system H <=> Lipoylprotein + AMP + Diphosphate (R12433, EC 6.3.1.20). Catalysed by lipoate---protein ligase: KP014_10125.
  Dihydrolipoate => Dihydrolipoyl-AMP. ATP + Dihydrolipoate <=> Dihydrolipoyl-AMP + Diphosphate (R12434). Catalysed by lipoate---protein ligase: KP014_10125.
  (R)-Lipoate => Enzyme N6-(lipoyl)lysine. ATP + (R)-Lipoate + Lipoyl-carrier protein E2 <=> Enzyme N6-(lipoyl)lysine + AMP + Diphosphate (R12449, EC 6.3.1.20). Catalysed by lipoate---protein ligase: KP014_10125.

This pathway is Lipoic acid metabolism - Paenibacillus sophorae.
KEGG pathway psop00785
Class: Metabolism > Metabolism of cofactors and vitamins

Modules complete in this genome:
  Glycine cleavage system (M00621)
  Pyruvate oxidation, pyruvate => acetyl-CoA (M00307)
  Lipoic acid biosynthesis, plants and bacteria, octanoyl-ACP => dihydrolipoyl-E2/H (M00881)
